Peroxisomal fatty acid beta-oxidation in Kuraishia capsulata CBS 1993

Class: Lipid metabolism. Proteins placed by automatic annotation (unreviewed entries).

Member: acyl-CoA oxidase (EC 1.3.3.6). Genes: KUCA_T00004548001 (W6MXA8)
  a 2,3-saturated acyl-CoA + O2 = a (2E)-enoyl-CoA + H2O2 [RHEA:38959]
